Pyridoxal phosphate biosynthesis in Rhodothermaceae bacterium RA

Genome GCA_001518995.2 (Other_Bacteria); 3 of 8 orthologous groups present.

- PdxB, 4-phosphoerythronate dehydrogenase (COG1052; EC 1.1.1.290): AWN76_003920 (ARA92397.1, 318 aa), AWN76_016835 (ARA94653.1, 320 aa)
  4-phospho-D-erythronate + NAD(+) = (R)-3-hydroxy-2-oxo-4-phosphooxybutanoate + NADH + H(+)
- pdxA, 4-hydroxy-L-threonine phosphate dehydrogenase PdxA (COG1995; EC 1.1.1.262): AWN76_004955 (ARA92582.1, 358 aa)
  4-(phosphooxy)-L-threonine + NAD(+) = 3-amino-2-oxopropyl phosphate + CO2 + NADH
- pdxH, Pyridoxine/pyridoxamine 5'-phosphate oxidase (COG0259; EC 1.4.3.5): AWN76_011830 (ARA93786.1, 215 aa)
  (1) pyridoxamine 5'-phosphate + O2 + H2O = pyridoxal 5'-phosphate + H2O2 + NH4(+). (2) pyridoxine 5'-phosphate + O2 = pyridoxal 5'-phosphate + H2O2
Not found in this genome: dxs (COG1154), pdxJ (COG0854), pdxK (COG2240), SNZ1 (COG0214), SNZ2 (COG0311)
